Thiamine diphosphate biosynthesis in Pusillimonas noertemannii

Class: Cofactor biosynthesis. Proteins placed by automatic annotation (unreviewed entries).

Sub-pathway: thiamine phosphate from 4-amino-2-methyl-5-diphosphomethylpyrimidine and 4-methyl-5-(2-phosphoethyl)-thiazole
Step 1 of 1: thiamine phosphate synthase (EC 2.5.1.3). Genes: thiE (C7440_0536, A0A2U1CQI3)
  4-methyl-5-(2-phosphooxyethyl)-thiazole + 4-amino-2-methyl-5-(diphosphooxymethyl)pyrimidine + H(+) = thiamine phosphate + diphosphate [RHEA:22328]
  2-[(2R,5Z)-2-carboxy-4-methylthiazol-5(2H)-ylidene]ethyl phosphate + 4-amino-2-methyl-5-(diphosphooxymethyl)pyrimidine + 2 H(+) = thiamine phosphate + CO2 + diphosphate [RHEA:47844]
  2-(2-carboxy-4-methylthiazol-5-yl)ethyl phosphate + 4-amino-2-methyl-5-(diphosphooxymethyl)pyrimidine + 2 H(+) = thiamine phosphate + CO2 + diphosphate [RHEA:47848]

Sub-pathway: thiamine diphosphate from thiamine phosphate
Step 1 of 1: thiamine-phosphate kinase (EC 2.7.4.16). Genes: thiL (C7440_1468, A0A2U1CLW4)
  thiamine phosphate + ATP = thiamine diphosphate + ADP [RHEA:15913]

Not placed at a step:
Member: phosphomethylpyrimidine synthase (EC 4.1.99.17). Genes: thiC (C7440_0921, A0A2U1CRJ5)
  5-amino-1-(5-phospho-beta-D-ribosyl)imidazole + S-adenosyl-L-methionine = 4-amino-2-methyl-5-(phosphooxymethyl)pyrimidine + CO + 5'-deoxyadenosine + formate + L-methionine + 3 H(+) [RHEA:24840]
Member: thiazole synthase (EC 2.8.1.10). Genes: thiG (C7440_1928, A0A2U1CNB9)
  [ThiS sulfur-carrier protein]-C-terminal-Gly-aminoethanethioate + 2-iminoacetate + 1-deoxy-D-xylulose 5-phosphate = [ThiS sulfur-carrier protein]-C-terminal Gly-Gly + 2-[(2R,5Z)-2-carboxy-4-methylthiazol-5(2H)-ylidene]ethyl phosphate + 2 H2O + H(+) [RHEA:26297]
Other members. Genes: C7440_1929 (A0A2U1CN43), C7440_0537 (A0A2U1CQI0)
